Organism: Cardamine hirsuta
Source: MapMan bin assignment (PLAZA 5.0)

Genes assigned to this bin (1):
- CARHR175520

MapMan bin: Cell cycle organisation > DNA replication > preinitiation > MCM replicative DNA helicase complex > component MCM3
Identifier: 13.2.1.2.2
Parent bin: Cell cycle organisation > DNA replication > preinitiation > MCM replicative DNA helicase complex
